Organism: Reinekea blandensis MED297. Proteins placed by automatic annotation (unreviewed entries).

Member: S-methyl-5'-thioinosine phosphorylase (EC 2.4.2.44). Genes: MED297_16864 (A4BHN3)
  S-methyl-5'-thioinosine + phosphate = 5-(methylsulfanyl)-alpha-D-ribose 1-phosphate + hypoxanthine [RHEA:30643]

Pathway: purine nucleoside salvage (purine metabolism) in Reinekea blandensis MED297.
